# Glycerolipid metabolism - Sinorhizobium fredii HH103
KEGG pathway sfh00561
Organism: Sinorhizobium fredii HH103 (Prokaryotes > Bacteria > Alphaproteobacteria > Sinorhizobium)
Derived from the reference map by orthology, which does not show that the pathway is active here.
Class: Metabolism > Lipid metabolism

[Reactions]
  1-Acyl-sn-glycerol 3-phosphate => Phosphatidate. Phosphatidate + CoA <=> 1-Acyl-sn-glycerol 3-phosphate + Acyl-CoA (R02241, EC 2.3.1.51). Catalysed by 1-acyl-sn-glycerol-3-phosphate acyltransferase: plsC (SFHH103_02629).
  UDP-glucose => UDP-6-sulfoquinovose. UDP-glucose + Sulfite <=> UDP-6-sulfoquinovose + H2O (R05775, EC 3.13.1.1). Catalysed by UDP-sulfoquinovose synthase: sqdB (SFHH103_02799).
  Glycerol => sn-Glycerol 3-phosphate. ATP + Glycerol <=> ADP + sn-Glycerol 3-phosphate (R00847, EC 2.7.1.30). Catalysed by glycerol kinase: glpK (SFHH103_02254), glpK (SFHH103_05821).
  Acyl phosphate + sn-Glycerol 3-phosphate => 1-Acyl-sn-glycerol 3-phosphate. Acyl phosphate + sn-Glycerol 3-phosphate <=> 1-Acyl-sn-glycerol 3-phosphate + Orthophosphate (R12241, EC 2.3.1.275). Catalysed by acyl phosphate:glycerol-3-phosphate acyltransferase: SFHH103_01024.
  1,2-Diacyl-sn-glycerol => Phosphatidate. ATP + 1,2-Diacyl-sn-glycerol <=> ADP + Phosphatidate (R02240, EC 2.7.1.107). Catalysed by diacylglycerol kinase (ATP): dgkA (SFHH103_01610).
  Digalactosyl-diacylglycerol => 1,2-Diacyl-3-beta-D-galactosyl-sn-glycerol. Digalactosyl-diacylglycerol + H2O <=> 1,2-Diacyl-3-beta-D-galactosyl-sn-glycerol + D-Galactose (R04470, EC 3.2.1.22). Catalysed by alpha-galactosidase: melA (SFHH103_06487), SFHH103_06492.
  Glycerone => Glycerone phosphate. ATP + Glycerone <=> ADP + Glycerone phosphate (R01011, EC 2.7.1.29). Catalysed by glycerone kinase: SFHH103_03737.
  Glycerone => Glycerone phosphate. Phosphoenolpyruvate + Glycerone <=> Pyruvate + Glycerone phosphate (R01012, EC 2.7.1.121). Catalysed by phosphoenolpyruvate---glycerone phosphotransferase subunit DhaK: SFHH103_03743; phosphoenolpyruvate---glycerone phosphotransferase subunit DhaL: SFHH103_03738; phosphoenolpyruvate---glycerone phosphotransferase subunit DhaM: SFHH103_03739.
  D-Glyceraldehyde <=> D-Glycerate. D-Glyceraldehyde + NAD+ + H2O <=> D-Glycerate + NADH + H+ (R01752, EC 1.2.1.3). Catalysed by aldehyde dehydrogenase (NAD+): SFHH103_02402, SFHH103_05767, SFHH103_06186, SFHH103_06568.
  D-Glycerate => 2-Phospho-D-glycerate. D-Glycerate + ATP <=> 2-Phospho-D-glycerate + ADP (R08572, EC 2.7.1.165). Catalysed by glycerate 2-kinase: SFHH103_03446, SFHH103_05192.
  Glycerol <=> D-Glyceraldehyde. Glycerol + NADP+ <=> D-Glyceraldehyde + NADPH + H+ (R01041, EC 1.1.1.2). Catalysed by alcohol dehydrogenase (NADP+): adhc3 (SFHH103_02659).
  Acyl-[acyl-carrier protein] => Acyl phosphate. Acyl-[acyl-carrier protein] + Orthophosphate <=> Acyl phosphate + Acyl-carrier protein (R12240, EC 2.3.1.274). Catalysed by phosphate acyltransferase: plsX (SFHH103_00903).

[Compounds on the reference map, across all species]
UDP-glucose; Acyl-CoA; sn-Glycerol 3-phosphate; D-Glucose 1-phosphate; Glycerone phosphate; Glycerol; Fatty acid; Acyl-[acyl-carrier protein]; Glycerone; 3-Phospho-D-glycerate; D-Glycerate; Phosphatidate; Triacylglycerol; D-Glyceraldehyde; 2-Phospho-D-glycerate; 1,2-Diacyl-sn-glycerol; 1-Acyl-sn-glycerol 3-phosphate; 3-Hydroxypropanal; 1-Acylglycerol; Acyl phosphate; Propane-1,3-diol; 1,2-Diacyl-3-beta-D-galactosyl-sn-glycerol; 3-D-Glucosyl-1,2-diacylglycerol; 2-Acyl-3-O-(beta-D-galactosyl)-sn-glycerol; 1,2-Diacyl-3-[3-(alpha-D-N-acetylneuraminyl)-beta-D-galactosyl]-sn-glycerol; 3-beta-D-Galactosyl-sn-glycerol; Digalactosyl-diacylglycerol; Acyl1-monogalactosyl-diacylglycerol; Diglucosyldiacylglycerol; Glycerophosphoglycoglycerolipid; Lipoteichoic acid; 1,2-Diacyl-3-alpha-D-glucosyl-sn-glycerol; alpha-Kojibiosyldiacylglycerol; UDP-6-sulfoquinovose; Sulfoquinovosyldiacylglycerol; Glycerophosphoglycoglycerolipid; Lipoteichoic acid; 1,2-Diacyl-3-O-[beta-D-galactosyl-(1->6)-beta-D-galactosyl]-sn-glycerol

[Related pathways]
  Glycolysis / Gluconeogenesis; Fatty acid degradation; Glycerophospholipid metabolism
